Glycogen biosynthesis in Heligmosomoides polygyrus

Class: Glycan biosynthesis. Proteins placed by automatic annotation (unreviewed entries).

Member: glycogen(starch) synthase (EC 2.4.1.11). Genes: A0A183FJE4, A0A183FJE5, A0A183FTI4, A0A183G7X7, A0A183GR04, A0A8L8KAA8
  [(1->4)-alpha-D-glucosyl](n) + UDP-alpha-D-glucose = [(1->4)-alpha-D-glucosyl](n+1) + UDP + H(+) [RHEA:18549]
Member: UTP--glucose-1-phosphate uridylyltransferase (EC 2.7.7.9). Genes: A0A183F2L4, A0A183F899, A0A183GV99
  alpha-D-glucose 1-phosphate + UTP + H(+) = UDP-alpha-D-glucose + diphosphate [RHEA:19889]
